Organism: Ovis aries

Receptors in cell-cell communication lists:
ITGA1: listed by ConnectomeDB2025; inferred from the human pair; PMID 10196235
ITGB1 (Integrin beta-1): listed by ConnectomeDB2025; inferred from the human pair; PMID 10196235

Ligand: MATN1